CTP biosynthesis via de novo pathway in Deinococcus aerius

Class: Pyrimidine metabolism. Proteins placed by automatic annotation (unreviewed entries).

Sub-pathway: UDP from UMP (UMPK route)
Step 1 of 1: UMP kinase (EC 2.7.4.22). Genes: pyrH (DAERI_010487, A0A2I9DV67)
  UMP + ATP = UDP + ADP [RHEA:24400]

Sub-pathway: CTP from UDP
Step 2 of 2: CTP synthase (glutamine hydrolyzing) (EC 6.3.4.2). Genes: pyrG (DAERI_010109, A0A2I9DPA9)
  UTP + L-glutamine + ATP + H2O = CTP + L-glutamate + ADP + phosphate + 2 H(+) [RHEA:26426]
  UTP + NH4(+) + ATP = CTP + ADP + phosphate + 2 H(+) [RHEA:16597]
  L-glutamine + H2O = L-glutamate + NH4(+) [RHEA:15889]
